Dimethylallyl diphosphate biosynthesis in Aurantimonas aggregata

Class: Isoprenoid biosynthesis. Proteins placed by automatic annotation (unreviewed entries).

Sub-pathway: dimethylallyl diphosphate from (2E)-4-hydroxy-3-methylbutenyl diphosphate
Step 1 of 1: 4-hydroxy-3-methylbut-2-enyl diphosphate reductase (EC 1.17.7.4). Genes: ispH (GTW51_04515, A0A6L9ME85)
  dimethylallyl diphosphate + 2 oxidized [2Fe-2S]-[ferredoxin] + H2O = (2E)-4-hydroxy-3-methylbut-2-enyl diphosphate + 2 reduced [2Fe-2S]-[ferredoxin] + 2 H(+) [RHEA:24825]
  isopentenyl diphosphate + 2 oxidized [2Fe-2S]-[ferredoxin] + H2O = (2E)-4-hydroxy-3-methylbut-2-enyl diphosphate + 2 reduced [2Fe-2S]-[ferredoxin] + 2 H(+) [RHEA:24488]
